Fe-Mo cofactor biosynthesis in Dissulfuribacter thermophilus

Class: Cofactor biosynthesis. Proteins placed by automatic annotation (unreviewed entries).

Other members. Genes: DBT_1857 (A0A1B9F4B8), DBT_1859 (A0A1B9F4C2)
